# Protein biosynthesis > ribosome biogenesis > large ribosomal subunit (LSU) > LSU processome

Organism: Zea mays
Source: MapMan bin assignment (MapMan store resource 537)

Protein biosynthesis > ribosome biogenesis > large ribosomal subunit (LSU) > LSU processome > pre-60S ribosomal subunit nuclear assembly (25):
LOC100192696 LOC100192946 LOC100272883 LOC100273647 LOC100273986 LOC100274446 LOC100274701 LOC100275579 LOC100276978 LOC100280249 LOC100280505 LOC100282095 LOC100282591 LOC100282857 LOC100283854 LOC100381340 LOC100382121 LOC100382622 LOC100502519 LOC100856944 LOC103625805 LOC103629872 LOC103634879 LOC103643851 LOC103647701

Protein biosynthesis > ribosome biogenesis > large ribosomal subunit (LSU) > LSU processome > pre-60S ribosomal subunit nuclear export (22):
LOC100193047, LOC100194040, LOC100194368, LOC100217226, LOC100280453, LOC100282271, LOC100282838, LOC100382327, LOC100501347, LOC100501750, LOC100502456, LOC103630487, LOC103632850, LOC103635752, Zm00001d004579, Zm00001d008421, Zm00001d008774, Zm00001d021238, Zm00001d021907, Zm00001d027754, Zm00001d028140, Zm00001d053312

Protein biosynthesis > ribosome biogenesis > large ribosomal subunit (LSU) > LSU processome > 60S ribosomal subunit cytoplasmic maturation (10):
- IDP755 (uncharacterized LOC100282803)
- LOC100282435 (uncharacterized 100282435)
- LOC100280219 (uncharacterized LOC100280219)
- LOC100191317 (TGF-beta-inducible nuclear protein 1)
- LOC100191678 (S-adenosyl-L-methionine-dependent methyltransferase superfamily protein)
- LOC100284880 (uncharacterized LOC100284880)
- LOC103627666 (25S rRNA (cytosine-C(5))-methyltransferase nop2)
- LOC100501989 (uncharacterized LOC100501989)
- LOC100282567 (eukaryotic translation initiation factor 6)
- LOC103643809 (elongation factor-like GTPase 1)

Identifier: 17.1.2.2
Parent bin: Protein biosynthesis > ribosome biogenesis > large ribosomal subunit (LSU)
Child terms with annotated genes: Protein biosynthesis > ribosome biogenesis > large ribosomal subunit (LSU) > LSU processome > pre-60S ribosomal subunit nuclear assembly (25); Protein biosynthesis > ribosome biogenesis > large ribosomal subunit (LSU) > LSU processome > pre-60S ribosomal subunit nuclear export (22); Protein biosynthesis > ribosome biogenesis > large ribosomal subunit (LSU) > LSU processome > 60S ribosomal subunit cytoplasmic maturation (10)
